# C.cajan_18696 targets (part 2 of 2)

Organism: Cajanus cajan
Source: PlantRegMap
Method: promoter motif matches that lie in conserved elements or pass the FunTFBS conservation filter

Targets with a motif in a conserved element, continued:
C.cajan_12442, C.cajan_12443, C.cajan_12444, C.cajan_12468, C.cajan_12495, C.cajan_12503, C.cajan_12506, C.cajan_12516, C.cajan_12551, C.cajan_12560, C.cajan_12564, C.cajan_12585, C.cajan_12586, C.cajan_12605, C.cajan_12681, C.cajan_12701, C.cajan_12733, C.cajan_12745, C.cajan_12751, C.cajan_12754, C.cajan_12795, C.cajan_12801, C.cajan_12804, C.cajan_12825, C.cajan_12881,
C.cajan_12889, C.cajan_12898, C.cajan_12911, C.cajan_12914, C.cajan_12924, C.cajan_12925, C.cajan_12945, C.cajan_12981, C.cajan_13024, C.cajan_13114, C.cajan_13116, C.cajan_13133, C.cajan_13158, C.cajan_13185, C.cajan_13220, C.cajan_13234, C.cajan_13260, C.cajan_13265, C.cajan_13276, C.cajan_13303, C.cajan_13313, C.cajan_13356, C.cajan_13426, C.cajan_13433, C.cajan_13441,
C.cajan_13514, C.cajan_13528, C.cajan_13561, C.cajan_13600, C.cajan_13604, C.cajan_13612, C.cajan_13649, C.cajan_13674, C.cajan_13702, C.cajan_13732, C.cajan_13760, C.cajan_13791, C.cajan_13798, C.cajan_13799, C.cajan_13807, C.cajan_13818, C.cajan_13857, C.cajan_13860, C.cajan_13864, C.cajan_13940, C.cajan_13947, C.cajan_13996, C.cajan_14027, C.cajan_14031, C.cajan_14042,
C.cajan_14132, C.cajan_14233, C.cajan_14257, C.cajan_14267, C.cajan_14308, C.cajan_14310, C.cajan_14405, C.cajan_14452, C.cajan_14460, C.cajan_14487, C.cajan_14508, C.cajan_14534, C.cajan_14588, C.cajan_14621, C.cajan_14661, C.cajan_14668, C.cajan_14679, C.cajan_14697, C.cajan_14732, C.cajan_14782, C.cajan_14869, C.cajan_14898, C.cajan_14932, C.cajan_14943, C.cajan_15152,
C.cajan_15175, C.cajan_15180, C.cajan_15241, C.cajan_15311, C.cajan_15350, C.cajan_15370, C.cajan_15420, C.cajan_15434, C.cajan_15437, C.cajan_15457, C.cajan_15510, C.cajan_15520, C.cajan_15541, C.cajan_15563, C.cajan_15564, C.cajan_15567, C.cajan_15580, C.cajan_15621, C.cajan_15631, C.cajan_15678, C.cajan_15697, C.cajan_15702, C.cajan_15764, C.cajan_15765, C.cajan_15785,
C.cajan_15861, C.cajan_15927, C.cajan_15946, C.cajan_15980, C.cajan_15985, C.cajan_15998, C.cajan_16049, C.cajan_16084, C.cajan_16238, C.cajan_16300, C.cajan_16323, C.cajan_16394, C.cajan_16467, C.cajan_16498, C.cajan_16499, C.cajan_16500, C.cajan_16516, C.cajan_16538, C.cajan_16563, C.cajan_16568, C.cajan_16574, C.cajan_16601, C.cajan_16612, C.cajan_16702, C.cajan_16722,
C.cajan_16740, C.cajan_16777, C.cajan_16822, C.cajan_16833, C.cajan_16877, C.cajan_16880, C.cajan_16936, C.cajan_16955, C.cajan_16977, C.cajan_16998, C.cajan_17001, C.cajan_17009, C.cajan_17017, C.cajan_17041, C.cajan_17044, C.cajan_17148, C.cajan_17189, C.cajan_17192, C.cajan_17193, C.cajan_17203, C.cajan_17204, C.cajan_17229, C.cajan_17234, C.cajan_17239, C.cajan_17247,
C.cajan_17262, C.cajan_17290, C.cajan_17385, C.cajan_17548, C.cajan_17582, C.cajan_17608, C.cajan_17609, C.cajan_17655, C.cajan_17666, C.cajan_17673, C.cajan_17780, C.cajan_17808, C.cajan_17846, C.cajan_17857, C.cajan_17862, C.cajan_17917, C.cajan_17992, C.cajan_18008, C.cajan_18084, C.cajan_18140, C.cajan_18153, C.cajan_18183, C.cajan_18185, C.cajan_18186, C.cajan_18189,
C.cajan_18202, C.cajan_18309, C.cajan_18335, C.cajan_18429, C.cajan_18433, C.cajan_18452, C.cajan_18461, C.cajan_18475, C.cajan_18524, C.cajan_18527, C.cajan_18537, C.cajan_18558, C.cajan_18574, C.cajan_18575, C.cajan_18578, C.cajan_18614, C.cajan_18625, C.cajan_18627, C.cajan_18643, C.cajan_18661, C.cajan_18667, C.cajan_18686, C.cajan_18749, C.cajan_18758, C.cajan_18783,
C.cajan_18851, C.cajan_18880, C.cajan_18913, C.cajan_18984, C.cajan_18986, C.cajan_18990, C.cajan_18993, C.cajan_18998, C.cajan_19005, C.cajan_19006, C.cajan_19047, C.cajan_19063, C.cajan_19070, C.cajan_19085, C.cajan_19117, C.cajan_19144, C.cajan_19164, C.cajan_19279, C.cajan_19284, C.cajan_19298, C.cajan_19309, C.cajan_19310, C.cajan_19323, C.cajan_19343, C.cajan_19368,
C.cajan_19372, C.cajan_19387, C.cajan_19388, C.cajan_19392, C.cajan_19400, C.cajan_19414, C.cajan_19430, C.cajan_19434, C.cajan_19451, C.cajan_19478, C.cajan_19490, C.cajan_19497, C.cajan_19502, C.cajan_19515, C.cajan_19559, C.cajan_19562, C.cajan_19574, C.cajan_19575, C.cajan_19584, C.cajan_19585, C.cajan_19684, C.cajan_19720, C.cajan_19726, C.cajan_19729, C.cajan_19828,
C.cajan_19869, C.cajan_19875, C.cajan_19883, C.cajan_19909, C.cajan_19910, C.cajan_19980, C.cajan_19989, C.cajan_19990, C.cajan_20103, C.cajan_20104, C.cajan_20117, C.cajan_20126, C.cajan_20205, C.cajan_20293, C.cajan_20333, C.cajan_20342, C.cajan_20351, C.cajan_20353, C.cajan_20356, C.cajan_20380, C.cajan_20398, C.cajan_20453, C.cajan_20463, C.cajan_20482, C.cajan_20491,
C.cajan_20513, C.cajan_20524, C.cajan_20578, C.cajan_20601, C.cajan_20602, C.cajan_20606, C.cajan_20613, C.cajan_20654, C.cajan_20690, C.cajan_20691, C.cajan_20748, C.cajan_20776, C.cajan_20789, C.cajan_20820, C.cajan_20821, C.cajan_20837, C.cajan_20868, C.cajan_20869, C.cajan_20904, C.cajan_20919, C.cajan_20931, C.cajan_20954, C.cajan_20966, C.cajan_21002, C.cajan_21005,
C.cajan_21007, C.cajan_21033, C.cajan_21036, C.cajan_21043, C.cajan_21068, C.cajan_21108, C.cajan_21121, C.cajan_21155, C.cajan_21156, C.cajan_21164, C.cajan_21189, C.cajan_21202, C.cajan_21230, C.cajan_21279, C.cajan_21306, C.cajan_21311, C.cajan_21323, C.cajan_21368, C.cajan_21389, C.cajan_21436, C.cajan_21439, C.cajan_21453, C.cajan_21531, C.cajan_21532, C.cajan_21535,
C.cajan_21540, C.cajan_21569, C.cajan_21594, C.cajan_21640, C.cajan_21651, C.cajan_21685, C.cajan_21698, C.cajan_21701, C.cajan_21710, C.cajan_21718, C.cajan_21722, C.cajan_21724, C.cajan_21746, C.cajan_21761, C.cajan_21788, C.cajan_21797, C.cajan_21824, C.cajan_21858, C.cajan_21860, C.cajan_21922, C.cajan_21926, C.cajan_21928, C.cajan_21977, C.cajan_22028, C.cajan_22125,
C.cajan_22148, C.cajan_22309, C.cajan_22404, C.cajan_22409, C.cajan_22412, C.cajan_22522, C.cajan_22557, C.cajan_22769, C.cajan_22788, C.cajan_22789, C.cajan_22807, C.cajan_22842, C.cajan_22874, C.cajan_22888, C.cajan_22915, C.cajan_22980, C.cajan_23039, C.cajan_23043, C.cajan_23059, C.cajan_23087, C.cajan_23104, C.cajan_23126, C.cajan_23137, C.cajan_23139, C.cajan_23144,
C.cajan_23146, C.cajan_23154, C.cajan_23189, C.cajan_23231, C.cajan_23245, C.cajan_23256, C.cajan_23296, C.cajan_23307, C.cajan_23316, C.cajan_23322, C.cajan_23332, C.cajan_23386, C.cajan_23397, C.cajan_23413, C.cajan_23420, C.cajan_23427, C.cajan_23440, C.cajan_23447, C.cajan_23464, C.cajan_23467, C.cajan_23468, C.cajan_23513, C.cajan_23587, C.cajan_23636, C.cajan_23643,
C.cajan_23651, C.cajan_23661, C.cajan_23766, C.cajan_23778, C.cajan_23800, C.cajan_23876, C.cajan_23877, C.cajan_23882, C.cajan_23918, C.cajan_23919, C.cajan_23930, C.cajan_23938, C.cajan_23940, C.cajan_23967, C.cajan_23972, C.cajan_23975, C.cajan_24012, C.cajan_24021, C.cajan_24022, C.cajan_24025, C.cajan_24028, C.cajan_24059, C.cajan_24062, C.cajan_24087, C.cajan_24273,
C.cajan_24293, C.cajan_24309, C.cajan_24313, C.cajan_24431, C.cajan_24490, C.cajan_24525, C.cajan_24531, C.cajan_24539, C.cajan_24551, C.cajan_24611, C.cajan_24622, C.cajan_24666, C.cajan_24689, C.cajan_24723, C.cajan_24735, C.cajan_24769, C.cajan_24838, C.cajan_24880, C.cajan_24983, C.cajan_24988, C.cajan_24989, C.cajan_25017, C.cajan_25042, C.cajan_25089, C.cajan_25143,
C.cajan_25146, C.cajan_25172, C.cajan_25210, C.cajan_25213, C.cajan_25281, C.cajan_25284, C.cajan_25341, C.cajan_25347, C.cajan_25359, C.cajan_25410, C.cajan_25470, C.cajan_25481, C.cajan_25483, C.cajan_25484, C.cajan_25488, C.cajan_25520, C.cajan_25527, C.cajan_25545, C.cajan_25549, C.cajan_25555, C.cajan_25564, C.cajan_25588, C.cajan_25592, C.cajan_25631, C.cajan_25634,
C.cajan_25642, C.cajan_25646, C.cajan_25651, C.cajan_25683, C.cajan_25720, C.cajan_25758, C.cajan_25764, C.cajan_25848, C.cajan_25863, C.cajan_25866, C.cajan_25871, C.cajan_25902, C.cajan_25963, C.cajan_26016, C.cajan_26046, C.cajan_26096, C.cajan_26134, C.cajan_26138, C.cajan_26145, C.cajan_26163, C.cajan_26165, C.cajan_26178, C.cajan_26186, C.cajan_26201, C.cajan_26211,
C.cajan_26216, C.cajan_26265, C.cajan_26285, C.cajan_26288, C.cajan_26314, C.cajan_26347, C.cajan_26371, C.cajan_26463, C.cajan_26511, C.cajan_26518, C.cajan_26556, C.cajan_26574, C.cajan_26579, C.cajan_26591, C.cajan_26632, C.cajan_26688, C.cajan_26753, C.cajan_26779, C.cajan_26804, C.cajan_26821, C.cajan_26823, C.cajan_26842, C.cajan_26849, C.cajan_26861, C.cajan_26925,
C.cajan_26968, C.cajan_27085, C.cajan_27111, C.cajan_27116, C.cajan_27137, C.cajan_27148, C.cajan_27154, C.cajan_27172, C.cajan_27179, C.cajan_27190, C.cajan_27224, C.cajan_27263, C.cajan_27309, C.cajan_27423, C.cajan_27448, C.cajan_27470, C.cajan_27476, C.cajan_27492, C.cajan_27522, C.cajan_27605, C.cajan_27616, C.cajan_27632, C.cajan_27634, C.cajan_27667, C.cajan_27675,
C.cajan_27680, C.cajan_27686, C.cajan_27694, C.cajan_27700, C.cajan_27719, C.cajan_27767, C.cajan_27790, C.cajan_27792, C.cajan_27836, C.cajan_27898, C.cajan_27911, C.cajan_27913, C.cajan_27914, C.cajan_27922, C.cajan_27937, C.cajan_27958, C.cajan_27967, C.cajan_27976, C.cajan_27988, C.cajan_28031, C.cajan_28069, C.cajan_28082, C.cajan_28085, C.cajan_28086, C.cajan_28125,
C.cajan_28146, C.cajan_28159, C.cajan_28213, C.cajan_28225, C.cajan_28336, C.cajan_28450, C.cajan_28451, C.cajan_28474, C.cajan_28478, C.cajan_28489, C.cajan_28602, C.cajan_28605, C.cajan_28731, C.cajan_28759, C.cajan_28790, C.cajan_28809, C.cajan_28818, C.cajan_28829, C.cajan_28830, C.cajan_28871, C.cajan_29012, C.cajan_29022, C.cajan_29037, C.cajan_29079, C.cajan_29084,
C.cajan_29113, C.cajan_29117, C.cajan_29146, C.cajan_29149, C.cajan_29150, C.cajan_29154, C.cajan_29175, C.cajan_29204, C.cajan_29270, C.cajan_29277, C.cajan_29414, C.cajan_29417, C.cajan_29446, C.cajan_29450, C.cajan_29453, C.cajan_29496, C.cajan_29525, C.cajan_29547, C.cajan_29559, C.cajan_29561, C.cajan_29701, C.cajan_29738, C.cajan_29754, C.cajan_29772, C.cajan_29776,
C.cajan_29793, C.cajan_29794, C.cajan_29795, C.cajan_29808, C.cajan_29855, C.cajan_29864, C.cajan_29906, C.cajan_29948, C.cajan_29973, C.cajan_30005, C.cajan_30053, C.cajan_30064, C.cajan_30070, C.cajan_30087, C.cajan_30145, C.cajan_30157, C.cajan_30163, C.cajan_30174, C.cajan_30187, C.cajan_30211, C.cajan_30217, C.cajan_30226, C.cajan_30244, C.cajan_30261, C.cajan_30267,
C.cajan_30386, C.cajan_30415, C.cajan_30418, C.cajan_30420, C.cajan_30614, C.cajan_30643, C.cajan_30673, C.cajan_30683, C.cajan_30709, C.cajan_30717, C.cajan_30743, C.cajan_30770, C.cajan_30778, C.cajan_30785, C.cajan_30812, C.cajan_30818, C.cajan_30927, C.cajan_30984, C.cajan_31007, C.cajan_31023, C.cajan_31041, C.cajan_31046, C.cajan_31049, C.cajan_31052, C.cajan_31072,
C.cajan_31078, C.cajan_31137, C.cajan_31176, C.cajan_31201, C.cajan_31214, C.cajan_31228, C.cajan_31282, C.cajan_31348, C.cajan_31366, C.cajan_31367, C.cajan_31383, C.cajan_31404, C.cajan_31438, C.cajan_31440, C.cajan_31558, C.cajan_31616, C.cajan_31745, C.cajan_31778, C.cajan_31828, C.cajan_31856, C.cajan_31878, C.cajan_31884, C.cajan_31886, C.cajan_31900, C.cajan_31969,
C.cajan_32079, C.cajan_32089, C.cajan_32097, C.cajan_32101, C.cajan_32128, C.cajan_32170, C.cajan_32175, C.cajan_32206, C.cajan_32246, C.cajan_32256, C.cajan_32264, C.cajan_32270, C.cajan_32302, C.cajan_32307, C.cajan_32357, C.cajan_32371, C.cajan_32501, C.cajan_32511, C.cajan_32656, C.cajan_32694, C.cajan_32765, C.cajan_32801, C.cajan_32802, C.cajan_32840, C.cajan_32900,
C.cajan_32902, C.cajan_32942, C.cajan_32956, C.cajan_32961, C.cajan_32963, C.cajan_32964, C.cajan_32987, C.cajan_33045, C.cajan_33114, C.cajan_33160, C.cajan_33201, C.cajan_33232, C.cajan_33249, C.cajan_33255, C.cajan_33260, C.cajan_33320, C.cajan_33324, C.cajan_33325, C.cajan_33337, C.cajan_33369, C.cajan_33424, C.cajan_33511, C.cajan_33518, C.cajan_33534, C.cajan_33561,
C.cajan_33578, C.cajan_33590, C.cajan_33626, C.cajan_33632, C.cajan_33633, C.cajan_33661, C.cajan_33677, C.cajan_33678, C.cajan_33688, C.cajan_33933, C.cajan_33941, C.cajan_33985, C.cajan_34051, C.cajan_34064, C.cajan_34102, C.cajan_34113, C.cajan_34146, C.cajan_34153, C.cajan_34194, C.cajan_34195, C.cajan_34208, C.cajan_34215, C.cajan_34346, C.cajan_34347, C.cajan_34370,
C.cajan_34400, C.cajan_34421, C.cajan_34554, C.cajan_34564, C.cajan_34582, C.cajan_34623, C.cajan_34659, C.cajan_34660, C.cajan_34834, C.cajan_34849, C.cajan_34911, C.cajan_34918, C.cajan_34937, C.cajan_34954, C.cajan_35108, C.cajan_35112, C.cajan_35128, C.cajan_35152, C.cajan_35240, C.cajan_35272, C.cajan_35274, C.cajan_35356, C.cajan_35459, C.cajan_35460, C.cajan_35461,
C.cajan_35546, C.cajan_35547, C.cajan_35548, C.cajan_35550, C.cajan_35621, C.cajan_35667, C.cajan_35690, C.cajan_35697, C.cajan_35720, C.cajan_35722, C.cajan_35742, C.cajan_35880, C.cajan_35972, C.cajan_36010, C.cajan_36025, C.cajan_36039, C.cajan_36043, C.cajan_36091, C.cajan_36098, C.cajan_36107, C.cajan_36198, C.cajan_36319, C.cajan_36351, C.cajan_36375, C.cajan_36409,
C.cajan_36413, C.cajan_36423, C.cajan_36424, C.cajan_36494, C.cajan_36560, C.cajan_36575, C.cajan_36596, C.cajan_36649, C.cajan_36656, C.cajan_36659, C.cajan_36710, C.cajan_36765, C.cajan_36902, C.cajan_36991, C.cajan_37007, C.cajan_37015, C.cajan_37019, C.cajan_37103, C.cajan_37132, C.cajan_37141, C.cajan_37142, C.cajan_37170, C.cajan_37173, C.cajan_37258, C.cajan_37294,
C.cajan_37308, C.cajan_37320, C.cajan_37340, C.cajan_37347, C.cajan_37382, C.cajan_37466, C.cajan_37478, C.cajan_37489, C.cajan_37519, C.cajan_37536, C.cajan_37575, C.cajan_37663, C.cajan_37712, C.cajan_37746, C.cajan_37748, C.cajan_37847, C.cajan_37854, C.cajan_37913, C.cajan_37918, C.cajan_37965, C.cajan_37971, C.cajan_38026, C.cajan_38030, C.cajan_38108, C.cajan_38188,
C.cajan_38211, C.cajan_38213, C.cajan_38227, C.cajan_38304, C.cajan_38317, C.cajan_38398, C.cajan_38403, C.cajan_38423, C.cajan_38504, C.cajan_38506, C.cajan_38537, C.cajan_38604, C.cajan_38698, C.cajan_38714, C.cajan_38725, C.cajan_38726, C.cajan_38846, C.cajan_38865, C.cajan_38932, C.cajan_38998, C.cajan_39008, C.cajan_39014, C.cajan_39017, C.cajan_39023, C.cajan_39028,
C.cajan_39047, C.cajan_39049, C.cajan_39138, C.cajan_39149, C.cajan_39150, C.cajan_39156, C.cajan_39186, C.cajan_39194, C.cajan_39337, C.cajan_39338, C.cajan_39391, C.cajan_39406, C.cajan_39447, C.cajan_39492, C.cajan_39503, C.cajan_39518, C.cajan_39557, C.cajan_39626, C.cajan_39635, C.cajan_39686, C.cajan_39712, C.cajan_39723, C.cajan_39778, C.cajan_39858, C.cajan_39996,
C.cajan_40002, C.cajan_40026, C.cajan_40068, C.cajan_40123, C.cajan_40245, C.cajan_40300, C.cajan_40495, C.cajan_40499, C.cajan_40586, C.cajan_40631, C.cajan_40706, C.cajan_40809, C.cajan_40843, C.cajan_40871, C.cajan_40928, C.cajan_40937, C.cajan_40974, C.cajan_41045, C.cajan_41047, C.cajan_41100, C.cajan_41106, C.cajan_41160, C.cajan_41188, C.cajan_41189, C.cajan_41269,
C.cajan_41287, C.cajan_41383, C.cajan_41421, C.cajan_41427, C.cajan_41449, C.cajan_41467, C.cajan_41519, C.cajan_41571, C.cajan_41577, C.cajan_41624, C.cajan_41736, C.cajan_41755, C.cajan_41798, C.cajan_41891, C.cajan_42135, C.cajan_42169, C.cajan_42274, C.cajan_42320, C.cajan_42353, C.cajan_42375, C.cajan_42421, C.cajan_42441, C.cajan_42546, C.cajan_42562, C.cajan_42637,
C.cajan_42675, C.cajan_42713, C.cajan_42752, C.cajan_42793, C.cajan_42911, C.cajan_42992, C.cajan_43031, C.cajan_43097, C.cajan_43169, C.cajan_43212, C.cajan_43265, C.cajan_43341, C.cajan_43610, C.cajan_43661, C.cajan_43887, C.cajan_43894, C.cajan_43919, C.cajan_43932, C.cajan_43951, C.cajan_44056, C.cajan_44080, C.cajan_44164, C.cajan_44320, C.cajan_44325, C.cajan_44437,
C.cajan_44470, C.cajan_44474, C.cajan_44487, C.cajan_44488, C.cajan_44520, C.cajan_44560, C.cajan_44599, C.cajan_44611, C.cajan_44802, C.cajan_44856, C.cajan_45002, C.cajan_45122, C.cajan_45185, C.cajan_45186, C.cajan_45207, C.cajan_45211, C.cajan_45332, C.cajan_45401, C.cajan_45459, C.cajan_45642, C.cajan_45645, C.cajan_45700, C.cajan_45726, C.cajan_45968, C.cajan_45987,
C.cajan_46025, C.cajan_46092, C.cajan_46251, C.cajan_46255, C.cajan_46260, C.cajan_46489, C.cajan_46605, C.cajan_46627, C.cajan_46681, C.cajan_46699, C.cajan_46974, C.cajan_47313, C.cajan_47490, C.cajan_47741, C.cajan_48189, C.cajan_48342
